Dual specificity mitogen-activated protein kinase kinase 4 + Phosphate (Dual specificity mitogen-activated protein kinase kinase 6, MAP2K6, UniProt Q5E9X2)

Organism: Bos taurus
Cofactors: Phosphate
EC: 2.7.12.2

Function
Dual specificity protein kinase which acts as an essential component of the MAP kinase signal transduction pathway. With MAP3K3/MKK3, catalyzes the concomitant phosphorylation of a threonine and a tyrosine residue in the MAP kinases p38 MAPK11, MAPK12, MAPK13 and MAPK14 and plays an important role in the regulation of cellular responses to cytokines and all kinds of stresses. Especially, MAP2K3/MKK3 and MAP2K6/MKK6 are both essential for the activation of MAPK11 and MAPK13 induced by environmental stress, whereas MAP2K6/MKK6 is the major MAPK11 activator in response to TNF. MAP2K6/MKK6 also phosphorylates and activates PAK6. The p38 MAP kinase signal transduction pathway leads to direct activation of transcription factors. Nuclear targets of p38 MAP kinase include the transcription factors ATF2 and ELK1. Within the p38 MAPK signal transduction pathway, MAP3K6/MKK6 mediates phosphorylation of STAT4 through MAPK14 activation, and is therefore required for STAT4 activation and STAT4-regulated gene expression in response to IL-12 stimulation. The pathway is also crucial for IL-6-induced SOCS3 expression and down-regulation of IL-6-mediated gene induction; and for IFNG-dependent gene transcription. Has a role in osteoclast differentiation through NF-kappa-B transactivation by TNFSF11, and in endochondral ossification and since SOX9 is another likely downstream target of the p38 MAPK pathway. MAP2K6/MKK6 mediates apoptotic cell death in thymocytes. Acts also as a regulator for melanocytes dendricity, through the modulation of Rho family GTPases (By similarity).

Regulation
Mitogen-activated protein kinase kinase kinase 1 activates (+) Dual specificity mitogen-activated protein kinase kinase 4 + Phosphate
Dual specificity mitogen-activated protein kinase kinase 4 + Phosphate activates (+) Mitogen-activated protein kinase 8
Mitogen-activated protein kinase kinase kinase 1 with phosphate activates (+) Dual specificity mitogen-activated protein kinase kinase 4 + Phosphate
Death domain-associated protein 6 activates (+) Dual specificity mitogen-activated protein kinase kinase 4 + Phosphate
Mitogen-activated protein kinase kinase kinase 7 activates (+) Dual specificity mitogen-activated protein kinase kinase 4 + Phosphate
Dual specificity mitogen-activated protein kinase kinase 4 + Phosphate activates (+) Mitogen-activated protein kinase 8 with Phosphate